MapMan bin: RNA biosynthesis > DNA-dependent RNA polymerase (Pol) complexes > Pol I-V shared regulatory components
Species: Tripterygium wilfordii
Database: MapMan bin assignment (PLAZA 5.0)
Identifier: 15.1.6
Parent bin: RNA biosynthesis > DNA-dependent RNA polymerase (Pol) complexes
Child terms with annotated genes: RNA biosynthesis > DNA-dependent RNA polymerase (Pol) complexes > Pol I-V shared regulatory components > subunit 3 (2); RNA biosynthesis > DNA-dependent RNA polymerase (Pol) complexes > Pol I-V shared regulatory components > subunit 12 (2); RNA biosynthesis > DNA-dependent RNA polymerase (Pol) complexes > Pol I-V shared regulatory components > subunit 4 (3); RNA biosynthesis > DNA-dependent RNA polymerase (Pol) complexes > Pol I-V shared regulatory components > subunit 5 (5); RNA biosynthesis > DNA-dependent RNA polymerase (Pol) complexes > Pol I-V shared regulatory components > subunit 6 (2); RNA biosynthesis > DNA-dependent RNA polymerase (Pol) complexes > Pol I-V shared regulatory components > subunit 7 (3); RNA biosynthesis > DNA-dependent RNA polymerase (Pol) complexes > Pol I-V shared regulatory components > subunit 8 (2); RNA biosynthesis > DNA-dependent RNA polymerase (Pol) complexes > Pol I-V shared regulatory components > subunit 9 (4); RNA biosynthesis > DNA-dependent RNA polymerase (Pol) complexes > Pol I-V shared regulatory components > subunit 10 (1); RNA biosynthesis > DNA-dependent RNA polymerase (Pol) complexes > Pol I-V shared regulatory components > subunit 11 (3)

RNA biosynthesis > DNA-dependent RNA polymerase (Pol) complexes > Pol I-V shared regulatory components > subunit 3 (2):
- TWI31G0147
- TWI79G1683

RNA biosynthesis > DNA-dependent RNA polymerase (Pol) complexes > Pol I-V shared regulatory components > subunit 12 (2):
- TWI81G0978
- TWI36G0745

RNA biosynthesis > DNA-dependent RNA polymerase (Pol) complexes > Pol I-V shared regulatory components > subunit 4 (3):
TWI38G0736 TWI53G1839 TWI81G0046

RNA biosynthesis > DNA-dependent RNA polymerase (Pol) complexes > Pol I-V shared regulatory components > subunit 5 (5):
- TWI34G0972
- TWI38G1653
- TWI60G0293
- TWI63G0341
- TWI77G0613

RNA biosynthesis > DNA-dependent RNA polymerase (Pol) complexes > Pol I-V shared regulatory components > subunit 6 (2):
TWI23G0179, TWI39G1222

RNA biosynthesis > DNA-dependent RNA polymerase (Pol) complexes > Pol I-V shared regulatory components > subunit 7 (3):
- TWI31G1060
- TWI73G0137
- TWI75G1574

RNA biosynthesis > DNA-dependent RNA polymerase (Pol) complexes > Pol I-V shared regulatory components > subunit 8 (2):
- TWI38G1137
- TWI63G1505

RNA biosynthesis > DNA-dependent RNA polymerase (Pol) complexes > Pol I-V shared regulatory components > subunit 9 (4):
- TWI09G0163
- TWI53G0542
- TWI53G1753
- TWI73G0828

RNA biosynthesis > DNA-dependent RNA polymerase (Pol) complexes > Pol I-V shared regulatory components > subunit 10 (1):
- TWI18G0137

RNA biosynthesis > DNA-dependent RNA polymerase (Pol) complexes > Pol I-V shared regulatory components > subunit 11 (3):
TWI09G0558 TWI75G1138 TWI79G0904
